5-methoxycarbonylmethyl-2-thiouridine-tRNA biosynthesis in Leucosporidium creatinivorum

Class: tRNA modification. Proteins placed by automatic annotation (unreviewed entries).

Member: tRNA carboxymethyluridine synthase (EC 2.3.1.311). Genes: BCR35DRAFT_309382 (A0A1Y2DHC9)
  uridine(34) in tRNA + acetyl-CoA + S-adenosyl-L-methionine + H2O = 5-(carboxymethyl)uridine(34) in tRNA + 5'-deoxyadenosine + L-methionine + CoA + 2 H(+) [RHEA:61020]
Other members. Genes: NCS6 (BCR35DRAFT_285424, A0A1Y2C8A4), BCR35DRAFT_310287 (A0A1Y2D5L2), NCS2 (BCR35DRAFT_353399, A0A1Y2EXE2), BCR35DRAFT_325341 (A0A1Y2F4P0), BCR35DRAFT_302263 (A0A1Y2FTY8), URM1 (BCR35DRAFT_301197, A0A1Y2FXS0), BCR35DRAFT_350458 (A0A1Y2FZE8), BCR35DRAFT_350687 (A0A1Y2G1F2)
